Pathway: Carbon fixation in photosynthetic organisms - Histophilus somni 2336
KEGG pathway hsm00710
Organism: Histophilus somni 2336 (Prokaryotes > Bacteria > other Gammaproteobacteria > Histophilus)
Derived from the reference map by orthology, which does not show that the pathway is active here.
Class: Metabolism > Energy metabolism

## CAM (Crassulacean acid metabolism), dark (module M00168, complete in this genome)
1) Phosphoenolpyruvate + CO2 => Oxaloacetate. Orthophosphate + Oxaloacetate <=> H2O + Phosphoenolpyruvate + CO2 (R00345, EC 4.1.1.31). Catalysed by phosphoenolpyruvate carboxylase: HSM_1472.
2) Oxaloacetate => (S)-Malate. (S)-Malate + NAD+ <=> Oxaloacetate + NADH + H+ (R00342, EC 1.1.1.37). Catalysed by malate dehydrogenase: HSM_1539.

## Reductive pentose phosphate cycle (Calvin cycle) (module M00165, partly present)
1) CO2 + D-Ribulose 1,5-bisphosphate => 3-Phospho-D-glycerate. Reaction R00024. No gene is listed for this step.
2) 3-Phospho-D-glycerate => 3-Phospho-D-glyceroyl phosphate. ATP + 3-Phospho-D-glycerate <=> ADP + 3-Phospho-D-glyceroyl phosphate (R01512, EC 2.7.2.3). Catalysed by phosphoglycerate kinase: HSM_0075.
3) 3-Phospho-D-glyceroyl phosphate => D-Glyceraldehyde 3-phosphate. D-Glyceraldehyde 3-phosphate + Orthophosphate + NAD+ <=> 3-Phospho-D-glyceroyl phosphate + NADH + H+ (R01061, EC 1.2.1.12). Catalysed by glyceraldehyde 3-phosphate dehydrogenase (phosphorylating): HSM_0540.
4) D-Glyceraldehyde 3-phosphate <=> Glycerone phosphate (R01015, EC 5.3.1.1). Catalysed by triosephosphate isomerase (TIM): HSM_0420.
5) D-Glyceraldehyde 3-phosphate + Glycerone phosphate => D-Fructose 1,6-bisphosphate. D-Fructose 1,6-bisphosphate <=> Glycerone phosphate + D-Glyceraldehyde 3-phosphate (R01068, EC 4.1.2.13). Catalysed by fructose-bisphosphate aldolase, class II: HSM_0819, HSM_0074.
6) D-Fructose 1,6-bisphosphate => D-Fructose 6-phosphate. D-Fructose 1,6-bisphosphate + H2O <=> D-Fructose 6-phosphate + Orthophosphate (R00762, EC 3.1.3.11). Catalysed by fructose-1,6-bisphosphatase I: HSM_0829.
7) D-Fructose 6-phosphate + D-Glyceraldehyde 3-phosphate <=> D-Erythrose 4-phosphate + D-Xylulose 5-phosphate (R01067, EC 2.2.1.1). Catalysed by transketolase: HSM_1664.
8) D-Erythrose 4-phosphate + Glycerone phosphate => Sedoheptulose 1,7-bisphosphate. Sedoheptulose 1,7-bisphosphate <=> Glycerone phosphate + D-Erythrose 4-phosphate (R01829, EC 4.1.2.13). Catalysed by fructose-bisphosphate aldolase, class II: HSM_0819, HSM_0074.
9) From the product of step 7: D-Erythrose 4-phosphate + D-Fructose 6-phosphate => Sedoheptulose 7-phosphate + D-Glyceraldehyde 3-phosphate. Sedoheptulose 7-phosphate + D-Glyceraldehyde 3-phosphate <=> D-Erythrose 4-phosphate + D-Fructose 6-phosphate (R08575, EC 2.2.1.2). Catalysed by transaldolase: HSM_0072.
10) From the product of step 8: Sedoheptulose 1,7-bisphosphate => Sedoheptulose 7-phosphate. Reaction R01845. No gene is listed for this step.
11) Sedoheptulose 7-phosphate + D-Glyceraldehyde 3-phosphate <=> D-Ribose 5-phosphate + D-Xylulose 5-phosphate (R01641, EC 2.2.1.1). Catalysed by transketolase: HSM_1664.
12) D-Ribose 5-phosphate <=> D-Ribulose 5-phosphate (R01056, EC 5.3.1.6). Catalysed by ribose 5-phosphate isomerase A: HSM_2008; ribose 5-phosphate isomerase B: HSM_0561.
13) From the product of step 11: D-Xylulose 5-phosphate => D-Ribulose 5-phosphate. D-Ribulose 5-phosphate <=> D-Xylulose 5-phosphate (R01529, EC 5.1.3.1). Catalysed by ribulose-phosphate 3-epimerase: HSM_0042, HSM_1950.
14) D-Ribulose 5-phosphate => D-Ribulose 1,5-bisphosphate. Reaction R01523. No gene is listed for this step.

## Further reactions
- Oxaloacetate => Phosphoenolpyruvate. ATP + Oxaloacetate <=> ADP + Phosphoenolpyruvate + CO2 (R00341, EC 4.1.1.49). Catalysed by phosphoenolpyruvate carboxykinase (ATP): HSM_0381.
- (S)-Malate <=> Pyruvate + CO2. (S)-Malate + NADP+ <=> Pyruvate + CO2 + NADPH + H+ (R00216, EC 1.1.1.40). Catalysed by malate dehydrogenase (oxaloacetate-decarboxylating)(NADP+): HSM_0764.

## Modules complete in this genome
- CAM (Crassulacean acid metabolism), dark (M00168)
